A KEGG organism pathway
Organism: Sphaerotilus microaerophilus (Prokaryotes > Bacteria > Betaproteobacteria > Sphaerotilus)
Projected from a reference pathway through KEGG orthologs, so not all of it need apply to this organism.

Reaction sequence 1:
(1) Acetyl-CoA + Oxaloacetate <=> Citrate. Citrate + CoA <=> Acetyl-CoA + H2O + Oxaloacetate (R00351, EC 2.3.3.1). Catalysed by citrate synthase: gltA (CATMQ487_20240).
(2) Citrate <=> cis-Aconitate. Citrate <=> cis-Aconitate + H2O (R01325, EC 4.2.1.3). Catalysed by aconitate hydratase 2 / 2-methylisocitrate dehydratase: acnB (CATMQ487_20130); aconitate hydratase A / 2-methylisocitrate dehydratase: acnA (CATMQ487_21110).
(3) cis-Aconitate <=> Isocitrate. Isocitrate <=> cis-Aconitate + H2O (R01900, EC 4.2.1.3). Catalysed by aconitate hydratase 2 / 2-methylisocitrate dehydratase: acnB; aconitate hydratase A / 2-methylisocitrate dehydratase: acnA.
(4) Isocitrate => Glyoxylate. Isocitrate <=> Succinate + Glyoxylate (R00479, EC 4.1.3.1). Catalysed by isocitrate/methylisocitrate lyase: aceA (CATMQ487_26880).
(5) Acetyl-CoA + Glyoxylate <=> (S)-Malate. (S)-Malate + CoA <=> Acetyl-CoA + H2O + Glyoxylate (R00472, EC 2.3.3.9). Catalysed by malate synthase: glcB (CATMQ487_03710).
(6) (S)-Malate <=> Oxaloacetate. (S)-Malate + NAD+ <=> Oxaloacetate + NADH + H+ (R00342, EC 1.1.1.37). Catalysed by malate dehydrogenase: mdh (CATMQ487_20170).

Reaction sequence 2 (genes listed for only part of it):
(1) Propanoyl-CoA => (S)-Methylmalonyl-CoA. ATP + Propanoyl-CoA + HCO3- <=> ADP + Orthophosphate + (S)-Methylmalonyl-CoA (R01859, EC 6.4.1.3). Catalysed by propionyl-CoA carboxylase alpha subunit: CATMQ487_18060; propionyl-CoA carboxylase beta subunit: CATMQ487_18050.
(2) (S)-Methylmalonyl-CoA => (R)-Methylmalonyl-CoA. Reaction R02765. No gene is listed for this step.
(3) (R)-Methylmalonyl-CoA <=> Succinyl-CoA (R00833, EC 5.4.99.2). Catalysed by methylmalonyl-CoA mutase: CATMQ487_18020.

Further reactions:
- Acetyl-CoA => Acetoacetyl-CoA. 2 Acetyl-CoA <=> CoA + Acetoacetyl-CoA (R00238, EC 2.3.1.9). Catalysed by acetyl-CoA C-acetyltransferase: CATMQ487_03890, CATMQ487_16750, CATMQ487_32370, CATMQ487_34420, phbA (CATMQ487_34590), CATMQ487_47150, CATMQ487_48260.
- Acetoacetyl-CoA => (R)-3-Hydroxybutanoyl-CoA. (R)-3-Hydroxybutanoyl-CoA + NADP+ <=> Acetoacetyl-CoA + NADPH + H+ (R01977, EC 1.1.1.36). Catalysed by acetoacetyl-CoA reductase: phbB-2 (CATMQ487_09690), phbB (CATMQ487_34580).
- (R)-3-Hydroxybutanoyl-CoA => Crotonoyl-CoA. (R)-3-Hydroxybutanoyl-CoA <=> Crotonoyl-CoA + H2O (R03027, EC 4.2.1.55). Catalysed by 3-hydroxybutyryl-CoA dehydratase: CATMQ487_17950.
- D-Ribulose 1,5-bisphosphate => 2-Phosphoglycolate + 3-Phospho-D-glycerate. D-Ribulose 1,5-bisphosphate + Oxygen <=> 3-Phospho-D-glycerate + 2-Phosphoglycolate (R03140, EC 4.1.1.39). Catalysed by ribulose-bisphosphate carboxylase large chain: cbbM (CATMQ487_48220).
- 2-Phosphoglycolate => Glycolate. 2-Phosphoglycolate + H2O <=> Glycolate + Orthophosphate (R01334, EC 3.1.3.18). Catalysed by phosphoglycolate phosphatase: CATMQ487_09460, CATMQ487_12710, gph (CATMQ487_48010).
- Glycolate + Oxygen <=> Glyoxylate + Hydrogen peroxide (R00475, EC 1.1.3.15). Catalysed by glycolate dehydrogenase FAD-linked subunit: glcD (CATMQ487_47690); glycolate dehydrogenase FAD-binding subunit: glcE (CATMQ487_47680); glycolate dehydrogenase iron-sulfur subunit: glcF (CATMQ487_47670).
- Glyoxylate + L-Glutamate => 2-Oxoglutarate + Glycine. Glycine + 2-Oxoglutarate <=> Glyoxylate + L-Glutamate (R00372, EC 2.6.1.-). Catalysed by 2-aminoadipate transaminase: avtA (CATMQ487_49950).
- Glyoxylate => Glycine. L-Alanine + Glyoxylate <=> Pyruvate + Glycine (R00369, EC 2.6.1.-). Catalysed by 2-aminoadipate transaminase: avtA.
- Glycine => L-Serine. 5,10-Methylenetetrahydrofolate + Glycine + H2O <=> Tetrahydrofolate + L-Serine (R00945, EC 2.1.2.1). Catalysed by glycine hydroxymethyltransferase: glyA1 (CATMQ487_40220).
- Hydroxypyruvate => D-Glycerate. D-Glycerate + NAD+ <=> Hydroxypyruvate + NADH + H+ (R01388, EC 1.1.1.81). Catalysed by glyoxylate/hydroxypyruvate/2-ketogluconate reductase: CATMQ487_36060; glyoxylate/hydroxypyruvate reductase: CATMQ487_05860.
- Hydroxypyruvate => D-Glycerate. D-Glycerate + NADP+ <=> Hydroxypyruvate + NADPH + H+ (R01392, EC 1.1.1.79, 1.1.1.81). Catalysed by glyoxylate/hydroxypyruvate/2-ketogluconate reductase: CATMQ487_36060; glyoxylate/hydroxypyruvate reductase: CATMQ487_05860.
- Glycine => Ammonia. Glycine + Tetrahydrofolate + NAD+ <=> 5,10-Methylenetetrahydrofolate + Ammonia + CO2 + NADH + H+ (R01221, EC 1.4.1.27). Catalysed by glycine cleavage system P protein (glycine dehydrogenase): gcvP (CATMQ487_16240); dihydrolipoyl dehydrogenase: odhL (CATMQ487_21300), lpdA (CATMQ487_38930); glycine cleavage system T protein (aminomethyltransferase): CATMQ487_16260; glycine cleavage system H protein: gcvH (CATMQ487_16250).
- Formate <=> CO2. Formate + NAD+ <=> H+ + CO2 + NADH (R00519, EC 1.17.1.9). Catalysed by formate dehydrogenase major subunit: fdhA (CATMQ487_37630), fdsA (CATMQ487_37930); formate dehydrogenase iron-sulfur subunit: fdhB (CATMQ487_37640), fdsB (CATMQ487_37940); formate dehydrogenase subunit delta: CATMQ487_37920; formate dehydrogenase subunit gamma: fdhC (CATMQ487_37660), fdsG (CATMQ487_37950).
- Glycolaldehyde <=> Glycolate. Glycolaldehyde + NAD+ + H2O <=> Glycolate + NADH + H+ (R01333, EC 1.2.1.21). Catalysed by lactaldehyde dehydrogenase / glycolaldehyde dehydrogenase: CATMQ487_35410.
- Glycolate <=> Glyoxylate. Glycolate + NADP+ <=> Glyoxylate + NADPH + H+ (R00465, EC 1.1.1.79). Catalysed by glyoxylate/hydroxypyruvate/2-ketogluconate reductase: CATMQ487_36060; glyoxylate/hydroxypyruvate reductase: CATMQ487_05860.
- Glycolate => Glyoxylate. Glycolate + Acceptor <=> Glyoxylate + Reduced acceptor (R00476, EC 1.1.99.14). Catalysed by glycolate dehydrogenase FAD-linked subunit: glcD; glycolate dehydrogenase FAD-binding subunit: glcE; glycolate dehydrogenase iron-sulfur subunit: glcF.
- L-Glutamate => L-Glutamine. ATP + L-Glutamate + Ammonia <=> ADP + Orthophosphate + L-Glutamine (R00253, EC 6.3.1.2). Catalysed by glutamine synthetase: CATMQ487_21620, CATMQ487_27660.
- D-Glycerate <=> 2-Hydroxy-3-oxopropanoate. D-Glycerate + NAD+ <=> 2-Hydroxy-3-oxopropanoate + NADH + H+ (R01745, EC 1.1.1.60). Catalysed by 2-hydroxy-3-oxopropionate reductase: CATMQ487_42440.
- D-Glycerate <=> 2-Hydroxy-3-oxopropanoate. D-Glycerate + NADP+ <=> 2-Hydroxy-3-oxopropanoate + NADPH + H+ (R01747, EC 1.1.1.60). Catalysed by 2-hydroxy-3-oxopropionate reductase: CATMQ487_42440.
- D-Glycerate => 2-Phospho-D-glycerate. D-Glycerate + ATP <=> 2-Phospho-D-glycerate + ADP (R08572, EC 2.7.1.165). Catalysed by glycerate 2-kinase: CATMQ487_02200, CATMQ487_42430.
- Acetate => Acetyl-CoA. ATP + Acetate + CoA <=> AMP + Diphosphate + Acetyl-CoA (R00235, EC 6.2.1.1). Catalysed by acetyl-CoA synthetase: CATMQ487_08260, acsA (CATMQ487_15500), CATMQ487_22440.
- 4-Hydroxy-2-oxoglutarate <=> Pyruvate + Glyoxylate (R00470, EC 4.1.3.42). Catalysed by 2-dehydro-3-deoxyphosphogluconate aldolase / (4S)-4-hydroxy-2-oxoglutarate aldolase: CATMQ487_40140.
- N-Formylderivatives => Formate. 10-Formyltetrahydrofolate + H2O <=> Formate + Tetrahydrofolate (R00944, EC 3.5.1.10). Catalysed by formyltetrahydrofolate deformylase: purU (CATMQ487_42780).
- N-Formylderivatives => Formate. L-Formylkynurenine + H2O <=> Formate + L-Kynurenine (R01959, EC 3.5.1.9). Catalysed by arylformamidase: kynB (CATMQ487_42210).
- meso-Tartaric acid <=> 2-Hydroxy-3-oxosuccinate. meso-Tartaric acid + NAD+ <=> 2-Hydroxy-3-oxosuccinate + NADH + H+ (R02545, EC 1.1.1.93). Catalysed by tartrate dehydrogenase/decarboxylase / D-malate dehydrogenase: CATMQ487_02220, CATMQ487_27040.
- (R,R)-Tartaric acid <=> 2-Hydroxy-3-oxosuccinate. (R,R)-Tartaric acid + NAD+ <=> 2-Hydroxy-3-oxosuccinate + NADH + H+ (R06180, EC 1.1.1.93). Catalysed by tartrate dehydrogenase/decarboxylase / D-malate dehydrogenase: CATMQ487_02220, CATMQ487_27040.

The pathway described above: Glyoxylate and dicarboxylate metabolism - Sphaerotilus microaerophilus
KEGG pathway smio00630
Class: Metabolism > Carbohydrate metabolism

Modules complete in this genome:
- Glyoxylate cycle (M00012)
- Glycine cleavage system (M00621)
